A KEGG organism pathway
Organism: Azospirillum lipoferum (Prokaryotes > Bacteria > Alphaproteobacteria > Azospirillum)
Projected from a reference pathway through KEGG orthologs, so not all of it need apply to this organism.

## Interactions and regulation (reference wiring, genes placed by orthology)
cheA5 group (cheA5, cheA1, cheA4, cheA2, cheA3) activates cheY5 group (cheY5, cheY1, cheY6, cheY2, cheY3, AZOLI_0702 [cheY], AZOLI_0978 [cheY], AZOLI_p20340 [cheY]) and cheB5 group (cheB5, cheB1, cheB4, cheB2, cheB3, AZOLI_1661 [cheB], AZOLI_p30221 [cheB]) by phosphorylation.
cheB5 group activates and inhibits membrane protein of unknown function group (membrane protein of unknown function, tlp1, AZOLI_0617 [mcp], AZOLI_0648 [mcp], AZOLI_0657 [mcp], AZOLI_0677 [mcp], AZOLI_0678 [mcp], AZOLI_0730 [mcp], AZOLI_0794 [mcp], AZOLI_0814 [mcp], AZOLI_0847 [mcp], AZOLI_1061 [mcp], AZOLI_1270 [mcp], AZOLI_1407 [mcp], AZOLI_1548 [mcp], AZOLI_1896 [mcp], AZOLI_2156 [mcp], AZOLI_2371 [mcp], AZOLI_2373 [mcp], AZOLI_2428 [mcp], AZOLI_2432 [mcp], AZOLI_2443 [mcp], AZOLI_2502 [mcp], AZOLI_2564 [mcp], AZOLI_2614 [mcp], AZOLI_2721 [mcp], AZOLI_2786 [mcp], AZOLI_2903 [mcp], AZOLI_p10250 [mcp], AZOLI_p10311 [mcp], AZOLI_p20206 [mcp], AZOLI_p20441 [mcp], AZOLI_p20547 [mcp], AZOLI_p20583 [mcp], AZOLI_p40032 [mcp], AZOLI_p40044 [mcp], AZOLI_p40188 [mcp], AZOLI_p40418 [mcp], AZOLI_p40518 [mcp], AZOLI_p40611 [mcp], AZOLI_p40653 [mcp], AZOLI_p50079 [mcp], AZOLI_p50099 [mcp], AZOLI_p50151 [mcp], AZOLI_p50186 [mcp], AZOLI_p50203 [mcp], AZOLI_p50216 [mcp], AZOLI_p50274 [mcp], AZOLI_p50314 [mcp]) and AZOLI_0972 [aer]/AZOLI_p10189 [aer] by demethylation.
AZOLI_0972 [aer]/AZOLI_p10189 [aer] activates the complex of cheW1 group (cheW1, cheW2, cheW3, AZOLI_p20367 [cheW], AZOLI_p20369 [cheW]) + cheA5 group.
membrane protein of unknown function group activates the complex of cheW1 group + cheA5 group.
cheY5 group acts indirectly on the complex of fliN1/fliN2/AZOLI_p10272 [fliN] + fliM1/fliM2 + fliG1/fliG3/fliG2.
cheY5 group dissociates from AZOLI_2354 [cheC]/AZOLI_p40519 [cheC]/AZOLI_p50094 [cheC].
AZOLI_2354 [cheC]/AZOLI_p40519 [cheC]/AZOLI_p50094 [cheC] binds cheD1/cheD2.
cheD1/cheD2 activates membrane protein of unknown function group and AZOLI_0972 [aer]/AZOLI_p10189 [aer].
The complex of fliN1/fliN2/AZOLI_p10272 [fliN] + fliM1/fliM2 + fliG1/fliG3/fliG2 acts indirectly on the complex of motA3 group (motA3, motA1, motA2, AZOLI_p30531 [motA]) + motB/AZOLI_1597 [motB]/AZOLI_p30530 [motB].
cheR1 group (cheR1, cheR2, cheR3, AZOLI_1664 [cheR], AZOLI_p20368 [cheR], AZOLI_p30219 [cheR]) activates and inhibits membrane protein of unknown function group and AZOLI_0972 [aer]/AZOLI_p10189 [aer] by methylation.
Conserved protein of unknown function/AZOLI_1495 [cheZ] inhibits cheY5 group by dephosphorylation.
fliN1/fliN2/AZOLI_p10272 [fliN] inhibits cheY5 group by dephosphorylation.
D-Ribose activates rbsB.
Dipeptide activates dppA1/dppA2.

## Genes
AZOLI_0617: methyl-accepting chemotaxis protein [K03406]
AZOLI_0648: putative methyl-accepting chemotaxis receptor/sensory transducer [K03406]
AZOLI_0657: Putative methyl-accepting chemotaxis sensory transducer [K03406]
AZOLI_0677: Putative methyl-accepting chemotaxis receptor/sensory transducer [K03406]
AZOLI_0678: putative Methyl-accepting chemotaxis protein with multiple PAS domains [K03406]
AZOLI_0730: putative methyl-accepting chemotaxis protein [K03406]
AZOLI_0794: putative methyl-accepting chemotaxis sensory transducer [K03406]
AZOLI_0814: putative methyl-accepting chemotaxis receptor/sensory transducer [K03406]
AZOLI_0847: Putative methyl-accepting chemotaxis protein [K03406]
AZOLI_1061: Putative Methyl-accepting chemotaxis protein [K03406]
AZOLI_1270: putative chemotaxis sensory transducer [K03406]
AZOLI_1407: Methyl-accepting chemotaxis protein [K03406]
AZOLI_1548: putative methyl-accepting chemotaxis receptor/sensory transducer [K03406]
membrane protein of unknown function (AZOLI_1665): putative Methyl-accepting chemotaxis domain [K03406]
membrane protein of unknown function (AZOLI_1666): putative Methyl-accepting chemotaxis domain [K03406]
AZOLI_1896: putative methyl-accepting chemotaxis receptor/sensory transducer [K03406]
AZOLI_2156: Putative methyl-accepting chemotaxis receptor/sensory transducer [K03406]
AZOLI_2371: Putative Methyl-accepting chemotaxis protein [K03406]
AZOLI_2373: putative methyl-accepting chemotaxis protein [K03406]
AZOLI_2428: putative methyl-accepting chemotaxis receptor [K03406]
AZOLI_2432: putative methyl-accepting chemotaxis receptor [K03406]
AZOLI_2443: methyl-accepting chemotaxis receptor/sensory transducer [K03406]
AZOLI_2502: methyl-accepting chemotaxis receptor [K03406]
AZOLI_2564: Putative methyl-accepting chemotaxis sensory transducer [K03406]
AZOLI_2614: Putative methyl-accepting chemotaxis sensory transducer [K03406]
AZOLI_2721: Putative methyl-accepting chemotaxis protein [K03406]
AZOLI_2786: putative Methyl-accepting chemotaxis protein [K03406]
AZOLI_2903: Putative methyl-accepting chemotaxis receptor/sensory transducer [K03406]
AZOLI_p10250: methyl-accepting chemotaxis sensory transducer [K03406]
AZOLI_p10311: putative Chemotaxis sensory transducer [K03406]
AZOLI_p20206: Putative methyl-accepting chemotaxis sensory transducer [K03406]
AZOLI_p20441: putative methyl-accepting chemotaxis receptor/sensory transducer [K03406]
tlp1 (AZOLI_p20511): methyl-accepting chemotaxis protein [K03406]
AZOLI_p20547: putative methyl-accepting chemotaxis receptor/sensory transducer [K03406]
AZOLI_p20583: Putative methyl-accepting chemotaxis receptor/sensory transducer [K03406]
AZOLI_p40032: putative Methyl-accepting chemotaxis sensory transducer [K03406]
AZOLI_p40044: putative methyl-accepting chemotaxis protein [K03406]
AZOLI_p40188: Putative methyl-accepting chemotaxis protein [K03406]
AZOLI_p40418: methyl-accepting chemotaxis receptor/sensory transducer [K03406]
AZOLI_p40518: Putative methyl-accepting chemotaxis sensory transducer [K03406]
AZOLI_p40611: putative methyl-accepting chemotaxis receptor/sensory transducer [K03406]
AZOLI_p40653: putative methyl-accepting chemotaxis protein [K03406]
AZOLI_p50079: putative methyl-accepting chemotaxis protein, HAMP domain [K03406]
AZOLI_p50099: putative Methyl-accepting chemotaxis sensory transducer [K03406]
AZOLI_p50151: Putative methyl-accepting chemotaxis receptor/sensory transducer [K03406]
AZOLI_p50186: putative methyl-accepting chemotaxis receptor/sensory transducer [K03406]
AZOLI_p50203: putative methyl-accepting chemotaxis protein [K03406]
AZOLI_p50216: putative Methyl-accepting chemotaxis receptor [K03406]
AZOLI_p50274: Putative methyl-accepting chemotaxis protein [K03406]
AZOLI_p50314: Putative methyl-accepting chemotaxis receptor/sensory transducer [K03406]
AZOLI_0972: Methyl-accepting chemotaxis protein [K03776]
AZOLI_p10189: putative methyl-accepting chemotaxis receptor [K03776]
rbsB (AZOLI_p20587): Ribose ABC transporter; periplasmic-binding component [K10439]
dppA1 (AZOLI_p10340): dipeptide ABC transporter; periplasmic-binding component [K12368]
dppA2 (AZOLI_p30117): dipeptide ABC transporter; periplasmic solute-binding component [K12368]
cheA5 (AZOLI_1660): Chemotaxis sensor histidine kinase CheA [K03407; EC 2.7.13.3]
cheA1 (AZOLI_2426): Chemotaxis sensor histidine kinase CheA [K03407; EC 2.7.13.3]
cheA4 (AZOLI_p20364): Chemotaxis sensor histidine kinase CheA [K03407; EC 2.7.13.3]
cheA2 (AZOLI_p40444): Chemotaxis sensor histidine kinase CheA [K03407; EC 2.7.13.3]
cheA3 (AZOLI_p40512): Chemotaxis sensor histidine kinase CheA [K03407; EC 2.7.13.3]
cheW1 (AZOLI_2427): Chemotaxis signal transduction protein CheW [K03408]
AZOLI_p20367: putative Chemotaxis signal transduction protein CheW-like [K03408]
AZOLI_p20369: putative Chemotaxis signal transduction protein CheW-like [K03408]
cheW2 (AZOLI_p40443): Chemotaxis signal transduction protein CheW [K03408]
cheW3 (AZOLI_p40517): Chemotaxis signal transduction protein CheW [K03408]
AZOLI_0702: putative two-component response regulator (CheY-like) [K03413]
AZOLI_0978: two-component response regulator (CheY-like) [K03413]
cheY5 (AZOLI_1914): Chemotaxis response regulator CheY [K03413]
cheY1 (AZOLI_2425): Chemotaxis response regulator CheY [K03413]
cheY6 (AZOLI_3109): Chemotaxis response regulator CheY [K03413]
AZOLI_p20340: putative two-component response regulator [K03413]
cheY2 (AZOLI_p40442): Chemotaxis response regulator CheY [K03413]
cheY3 (AZOLI_p40513): Chemotaxis response regulator CheY [K03413]
AZOLI_2354: Putative inhibitor of MCP methylation, CheC-like [K03410]
AZOLI_p40519: Putative inhibitor of MCP methylation, CheC-like [K03410]
AZOLI_p50094: Putative inhibitor of MCP methylation, CheC-like [K03410]
AZOLI_1495: Putative chemotaxis protein [K03414]
Conserved protein of unknown function (AZOLI_1912): putative methyl-accepting chemotaxis domain [K03414]
AZOLI_1661: Two-component response regulator (CheY-like) [K03412; EC 3.1.1.61, 3.5.1.44]
cheB5 (AZOLI_1662): Chemotaxis glutamate methylesterase CheB [K03412; EC 3.1.1.61, 3.5.1.44]
cheB1 (AZOLI_2431): Chemotaxis glutamate methylesterase CheB [K03412; EC 3.1.1.61, 3.5.1.44]
cheB4 (AZOLI_p20363): Chemotaxis glutamate methylesterase CheB [K03412; EC 3.1.1.61, 3.5.1.44]
AZOLI_p30221: Putative Chemotaxis glutamate methylesterase CheB-like [K03412; EC 3.1.1.61, 3.5.1.44]
cheB2 (AZOLI_p40441): Chemotaxis glutamate methylesterase CheB [K03412; EC 3.1.1.61, 3.5.1.44]
cheB3 (AZOLI_p40516): Chemotaxis glutamate methylesterase CheB [K03412; EC 3.1.1.61, 3.5.1.44]
cheD1 (AZOLI_2430): Chemoreceptor glutamine deamidase cheD [K03411; EC 3.5.1.44]
cheD2 (AZOLI_p40003): Chemoreceptor glutamine deamidase cheD [K03411; EC 3.5.1.44]
AZOLI_1664: putative Chemotaxis methyltransferase CheR-like [K00575; EC 2.1.1.80]
cheR1 (AZOLI_2429): Chemotaxis methyltransferase CheR [K00575; EC 2.1.1.80]
AZOLI_p20368: putative Chemotaxis methyltransferase CheR-like [K00575; EC 2.1.1.80]
AZOLI_p30219: Putative methyltransferase, chemotaxis regulator [K00575; EC 2.1.1.80]
cheR2 (AZOLI_p40440): Chemotaxis methyltransferase CheR [K00575; EC 2.1.1.80]
cheR3 (AZOLI_p40514): Chemotaxis methyltransferase CheR [K00575; EC 2.1.1.80]
fliG1 (AZOLI_2896): Flagellar motor switch protein FliG [K02410]
fliG3 (AZOLI_p20283): Flagellar motor switch protein FliG [K02410]
fliG2 (AZOLI_p50031): Flagellar motor switch protein FliG [K02410]
fliM1 (AZOLI_1735): Flagellar motor switch protein FliM [K02416]
fliM2 (AZOLI_p50024): Flagellar motor switch protein FliM [K02416]
AZOLI_p10272: Putative flagellar motor switch protein fliN-like [K02417]
fliN1 (AZOLI_p20334): Flagellar motor switch protein FliN [K02417]
fliN2 (AZOLI_p50028): Flagellar motor switch protein FliN [K02417]
motA3 (AZOLI_3137): Chemotaxis protein motA (Motility protein A) [K02556]
motA1 (AZOLI_p20333): Flagellar motor protein (proton channel) [K02556]
AZOLI_p30531: putative flagellar motor protein MotA-like [K02556]
motA2 (AZOLI_p50013): flagella motor protein [K02556]
AZOLI_1597: putative flagellar motor protein MotB-like [K02557]
AZOLI_p30530: putative Flagellar motor protein MotB-like [K02557]
motB (AZOLI_p50012): flagellar motor protein [K02557]

The pathway described above: Bacterial chemotaxis - Azospirillum lipoferum
KEGG pathway ali02030
Class: Cellular Processes > Cell motility
